A KEGG organism pathway
Organism: Psychrobacter sp. DAB_AL43B (Prokaryotes > Bacteria > other Gammaproteobacteria > Psychrobacter)
Projected from a reference pathway through KEGG orthologs, so not all of it need apply to this organism.

Genes
  rpoB (DABAL43B_2483): DNA-directed RNA polymerase subunit beta [K03043; EC 2.7.7.6]
  rpoC (DABAL43B_2482): DNA-directed RNA polymerase subunit beta' [K03046; EC 2.7.7.6]
  rpoA (DABAL43B_0602): DNA-directed RNA polymerase subunit alpha [K03040; EC 2.7.7.6]
  rpoZ (DABAL43B_2299): DNA-directed RNA polymerase subunit omega [K03060; EC 2.7.7.6]

Name of this pathway: RNA polymerase - Psychrobacter sp. DAB_AL43B
KEGG pathway psyc03020
Class: Genetic Information Processing > Transcription
